Organism: Ananas comosus
Source: MapMan bin assignment (PLAZA 5.0)

ABC1 family (37):
- Aco000353
- Aco003987
- Aco006625
- Aco007808
- Aco008863
- Aco009750
- Aco010196
- Aco011166
- Aco012910
- Aco013278
- Aco014828
- Aco015743
- Aco016496
- Aco016500
- Aco016941
- Aco017326
- Aco017569
- Aco017858
- Aco018951
- Aco019507
- Aco019592
- Aco022110
- Aco023353
- Aco027643
- Aco027927
- LOC109705825 (ABC transporter B family member 19)
- LOC109707742 (putative ABC transporter B family member 8)
- LOC109707934 (ABC transporter B family member 2-like)
- LOC109709187 (putative ABC transporter C family member 15)
- LOC109710498 (ABC transporter C family member 8-like)
- LOC109716319 (ABC transporter C family member 8-like)
- LOC109716402 (ABC transporter D family member 2, chloroplastic)
- LOC109717515 (ABC transporter C family member 10-like)
- LOC109719444 (ABC transporter C family member 14-like)
- LOC109723902 (ABC transporter B family member 20-like)
- LOC109724931 (putative multidrug resistance protein)
- LOC109729063 (ABC transporter C family member 5-like)

ABC2 family (38):
LOC109708745 Aco005449 Aco009154 LOC109708243 LOC109728223 Aco019952 Aco006844 Aco021666 Aco013155 Aco023493 LOC109714489 Aco009791 Aco009786 Aco007263 Aco028137 Aco023619 LOC109721963 LOC109710409 Aco015172 LOC109719342 Aco014363 LOC109727775 LOC109724389 Aco006845 LOC109712478
LOC109720908 Aco027149 LOC109722313 Aco030876 Aco010996 LOC109706905 Aco021246 LOC109711079 LOC109727054 Aco006143 Aco005451 LOC109713950 LOC109712525

MapMan bin: Solute transport > primary active transport > ABC superfamily
Identifier: 24.1.3
Parent bin: Solute transport > primary active transport
Child terms with annotated genes: Solute transport > primary active transport > ABC superfamily > ABC1 family (37); Solute transport > primary active transport > ABC superfamily > ABC2 family (38)
